# 13 > 5 > 2 > 1

Organism: Solanum tuberosum
Source: MapMan bin assignment (Mercator4 v7, UniTato)

Genes assigned to this bin (2):
- Soltu.DM.03G020430
- Soltu.DM.02G004140

Identifier: 13.5.2.1
Parent bin: 13 > 5 > 2
